A KEGG organism pathway
Organism: Kitasatospora dryopteridis KL5 (Prokaryotes > Bacteria > Actinomycetota > Kitasatosporales)
Derived from the reference map by orthology, which does not show that the pathway is active here.
Only part of this genome's gene assignments is listed here.

## Reactions
  Sulfate <=> Adenylyl sulfate. ATP + Sulfate <=> Diphosphate + Adenylyl sulfate (R00529, EC 2.7.7.4). Catalysed by sulfate adenylyltransferase subunit 2: cysD (ACQ614_09310).

Name of this pathway: Sulfur metabolism - Kitasatospora dryopteridis KL5
KEGG pathway kdr00920
Class: Metabolism > Energy metabolism

Sulfur is an essential element for life and the metabolism of organic sulfur compounds plays an important role in the global sulfur cycle. Sulfur occurs in various oxidation states ranging from +6 in sulfate to -2 in sulfide (H2S). Sulfate reduction can occur in both an energy consuming assimilatory pathway and an energy producing dissimilatory pathway. The assimilatory pathway, which is found in a wide range of organisms, produces reduced sulfur compounds for the biosynthesis of S-containing amino acids and does not lead to direct excretion of sulfide. In the dissimilatory pathway, which is restricted to obligatory anaerobic bacterial and archaeal lineages, sulfate (or sulfur) is the terminal electron acceptor of the respiratory chain producing large quantities of inorganic sulfide. Both pathways start from the activation of sulfate by reaction with ATP to form adenylyl sulfate (APS). In the assimilatory pathway APS is converted to 3'-phosphoadenylyl sulfate (PAPS) and then reduced to sulfite, and sulfite is further reduced to sulfide by the assimilatory sulfite reductase. In the dissimilatory pathway APS is directly reduced to sulfite, and sulfite is further reduced to sulfide by the dissimilatory sulfite reductase. The capacity for oxidation of sulfur is quite widespread among bacteria and archaea, comprising phototrophs and chemolithoautotrophs. The SOX (sulfur-oxidation) system is a well-known sulfur oxidation pathway and is found in both photosynthetic and non-photosynthetic sulfur-oxidizing bacteria. Green sulfur bacteria and purple sulfur bacteria carry out anoxygenic photosynthesis with reduced sulfur compounds such as sulfide and elemental sulfur, as well as thiosulfate (in some species with the SOX system), as the electron donor for photoautotrophic growth. In some chemolithoautotrophic sulfur oxidizers (such as Thiobacillus denitrificans), it has been suggested that dissimilatory sulfur reduction enzymes operate in the reverse direction, forming a sulfur oxidation pathway from sulfite to APS and then to sulfate.
